# RNA biosynthesis > RNA polymerase II-dependent transcription > transcription co-activation > TFIId complex > component TAF7

Organism: Digitaria exilis
Source: MapMan bin assignment (PLAZA 5.0)

Genes assigned to this bin (2):
- Dexi5A01G0021790
- Dexi5B01G0021860

Identifier: 15.3.4.2.5
Parent bin: RNA biosynthesis > RNA polymerase II-dependent transcription > transcription co-activation > TFIId complex
